Gut microbiome atlas model msp_1527: Citrate cycle (TCA cycle)
Organism: unclassified Lachnospiraceae (metagenomic species pangenome msp_1527)
9 reactions.
The model file names no subsystems; reactions are grouped by the subsystem or pathway that their identifiers have in BiGG, VMH, KEGG or MetaCyc, so a group may be only a fragment of its pathway.

reaction | equation | compartment | EC | gene rule | PMID
Oxalosuccinate:NADP+ oxidoreductase (decarboxylating) | H+ + Oxalosuccinate -> CO2 + 2-Oxoglutarate | cytosol | 1.1.1.42 | - | -
2-oxoglutarate:ferredoxin oxidoreductase (decarboxylating) | CoA + 2-Oxoglutarate + 2 Oxidizedferredoxin -> CO2 + 2 H+ + Succinyl-CoA + 2 Reducedferredoxin | cytosol | 1.2.7.3 | - | -
Pyruvate:carbon-dioxide ligase (ADP-forming) | ATP + Pyruvate + H2CO3 <-> ADP + Phosphate + Oxaloacetate + H+ | cytosol | 6.4.1.1 | - | -
Citrate oxaloacetate-lyase ((pro-3S)-CH2COO- -> acetyl-CoA) | H2O + Acetyl-CoA + Oxaloacetate -> CoA + H+ + Citrate | cytosol | 2.3.3.1, 2.3.3.3, 4.1.3.7 | - | -
citrate hydro-lyase | Citrate <-> H2O + cis-Aconitate | cytosol | 4.2.1.3, 4.2.1.4 | - | -
isocitrate hydro-lyase | Isocitrate <-> H2O + cis-Aconitate | cytosol | 4.2.1.3 | - | -
(S)-Malate hydro-lyase | L-Malate <-> H2O + Fumarate | cytosol | 4.2.1.2 | - | -
Succinate:ubiquinone oxidoreductase | Succinate + Q <-> Fumarate + QH2 | cytosol | 1.3.5.1 | - | -
Isocitrate:NADP+ oxidoreductase (decarboxylating) | NADPH + H+ + Oxalosuccinate -> NADP + Isocitrate | cytosol | 1.1.1.42 | - | -